2-deoxy-D-ribose 1-phosphate degradation in Desulfotruncus arcticus DSM 17038

Class: Carbohydrate degradation. Proteins placed by automatic annotation (unreviewed entries).

Sub-pathway: D-glyceraldehyde 3-phosphate and acetaldehyde from 2-deoxy-alpha-D-ribose 1-phosphate
Step 2 of 2: deoxyribose-phosphate aldolase (EC 4.1.2.4). Genes: deoC (SAMN05660649_02476, A0A1I2U2Z9)
  2-deoxy-D-ribose 5-phosphate = D-glyceraldehyde 3-phosphate + acetaldehyde [RHEA:12821]
